A KEGG organism pathway
Organism: Leuconostoc sp. C2 (Prokaryotes > Bacteria > Bacilli > Leuconostoc)
Genes are placed on KEGG's reference pathway by orthology. The organism may not use every step.

Genes:
  LGMK_05270: putative protein translocase [K03073]
  LGMK_06390: SecG [K03075]
  LGMK_05525: preprotein translocase SecY [K03076]
  LGMK_06575: hypothetical protein [K03210]
  LGMK_06400: integral membrane protein [K03217]
  LGMK_09290: cell division protein [K03217]
  LGMK_04265: preprotein translocase subunit SecA [K03070; EC 7.4.2.8]
  LGMK_05685: translocase [K03070; EC 7.4.2.8]
  LGMK_04030: signal recognition particle-docking protein FtsY [K03110]
  LGMK_04020: signal recognition particle protein [K03106; EC 3.6.5.4]

This pathway is Bacterial secretion system - Leuconostoc sp. C2.
KEGG pathway lec03070
Class: Environmental Information Processing > Membrane transport
